A KEGG organism pathway
Organism: Blautia hansenii (Prokaryotes > Bacteria > Clostridia > Blautia)
Projected from a reference pathway through KEGG orthologs, so not all of it need apply to this organism.

Reaction sequence 1:
1) D-Galactose <=> alpha-D-Galactose (R10619, EC 5.1.3.3). Catalysed by aldose 1-epimerase: CGC63_06295.
2) alpha-D-Galactose => alpha-D-Galactose 1-phosphate. ATP + alpha-D-Galactose <=> ADP + alpha-D-Galactose 1-phosphate (R01092, EC 2.7.1.6). Catalysed by galactokinase: CGC63_08350, CGC63_13985.
3) alpha-D-Galactose 1-phosphate + UDP-glucose <=> UDP-alpha-D-galactose + D-Glucose 1-phosphate. UDP-glucose + alpha-D-Galactose 1-phosphate <=> D-Glucose 1-phosphate + UDP-alpha-D-galactose (R00955, EC 2.7.7.12). Catalysed by UDPglucose--hexose-1-phosphate uridylyltransferase: galT (CGC63_08345).
4) UDP-alpha-D-galactose <=> UDP-glucose. UDP-glucose <=> UDP-alpha-D-galactose (R00291, EC 5.1.3.2). Catalysed by UDP-glucose 4-epimerase: galE (CGC63_03325).

Further reactions:
* UDP-alpha-D-galactose <=> UDP-alpha-D-galactofuranose (R00505, EC 5.4.99.9). Catalysed by UDP-galactopyranose mutase: glf (CGC63_04595).
* D-Tagatose 6-phosphate <=> D-Tagatose 1,6-bisphosphate. D-Tagatose 6-phosphate + ATP <=> D-Tagatose 1,6-bisphosphate + ADP (R03236, EC 2.7.1.11). Catalysed by 6-phosphofructokinase 1: pfkA (CGC63_14790); ATP-dependent phosphofructokinase / diphosphate-dependent phosphofructokinase: CGC63_04490, CGC63_04990, CGC63_11220, CGC63_12005.
* D-Tagatose 6-phosphate <=> D-Tagatose 1,6-bisphosphate. CTP + D-Tagatose 6-phosphate <=> CDP + D-Tagatose 1,6-bisphosphate (R03237, EC 2.7.1.11). Catalysed by 6-phosphofructokinase 1: pfkA.
* D-Tagatose 6-phosphate <=> D-Tagatose 1,6-bisphosphate. UTP + D-Tagatose 6-phosphate <=> UDP + D-Tagatose 1,6-bisphosphate (R03238, EC 2.7.1.11). Catalysed by 6-phosphofructokinase 1: pfkA.
* D-Tagatose 6-phosphate <=> D-Tagatose 1,6-bisphosphate. ITP + D-Tagatose 6-phosphate <=> IDP + D-Tagatose 1,6-bisphosphate (R03239, EC 2.7.1.11). Catalysed by 6-phosphofructokinase 1: pfkA.
* Lactose => alpha-D-Glucose + D-Galactose. Lactose + H2O <=> alpha-D-Glucose + D-Galactose (R01678, EC 3.2.1.23). Catalysed by beta-galactosidase: CGC63_00050, CGC63_01500, CGC63_11925, CGC63_12615, CGC63_13210.
* alpha-D-Glucose <=> alpha-D-Glucose 6-phosphate. ATP + alpha-D-Glucose <=> ADP + alpha-D-Glucose 6-phosphate (R01786, EC 2.7.1.2). Catalysed by glucokinase: CGC63_03350.
* Galactan => D-Galactose. Galactan + H2O <=> D-Galactose + Galactan (R01105, EC 3.2.1.23). Catalysed by beta-galactosidase: CGC63_00050, CGC63_01500, CGC63_11925, CGC63_12615, CGC63_13210.
* alpha-D-Galactosyl-(1->3)-1D-myo-inositol <=> D-Galactose + myo-Inositol. alpha-D-Galactosyl-(1->3)-1D-myo-inositol + H2O <=> myo-Inositol + D-Galactose (R01194, EC 3.2.1.22). Catalysed by alpha-galactosidase: CGC63_02500.
* Raffinose => Sucrose. Raffinose + H2O <=> D-Galactose + Sucrose (R01103, EC 3.2.1.22). Catalysed by alpha-galactosidase: CGC63_02500.
* Sucrose => D-Glucose + D-Fructose. Sucrose + H2O <=> D-Fructose + D-Glucose (R00801, EC 3.2.1.10, 3.2.1.20, 3.2.1.26). Catalysed by oligo-1,6-glucosidase: CGC63_03070, CGC63_12385; alpha-glucosidase: CGC63_02690; beta-fructofuranosidase: CGC63_02225, CGC63_02540, CGC63_15050.
* Raffinose => Melibiose. Raffinose + H2O <=> Melibiose + D-Fructose (R02410, EC 3.2.1.26). Catalysed by beta-fructofuranosidase: CGC63_02225, CGC63_02540, CGC63_15050.
* Melibiose => D-Galactose + D-Glucose. Melibiose + H2O <=> D-Galactose + D-Glucose (R01101, EC 3.2.1.22). Catalysed by alpha-galactosidase: CGC63_02500.
* Stachyose => D-Galactose + Raffinose. Stachyose + H2O <=> Raffinose + D-Galactose (R03634, EC 3.2.1.22). Catalysed by alpha-galactosidase: CGC63_02500.
* Stachyose => D-Gal alpha 1->6D-Gal alpha 1->6D-Glucose. Stachyose + H2O <=> D-Gal alpha 1->6D-Gal alpha 1->6D-Glucose + D-Fructose (R03635, EC 3.2.1.26). Catalysed by beta-fructofuranosidase: CGC63_02225, CGC63_02540, CGC63_15050.
* D-Gal alpha 1->6D-Gal alpha 1->6D-Glucose => Melibiose + D-Galactose. D-Gal alpha 1->6D-Gal alpha 1->6D-Glucose + H2O <=> D-Galactose + Melibiose (R05549, EC 3.2.1.22). Catalysed by alpha-galactosidase: CGC63_02500.
* D-Glucose 1-phosphate <=> alpha-D-Glucose 6-phosphate (R00959, EC 5.4.2.2). Catalysed by phosphoglucomutase: CGC63_02640, CGC63_14990.
* 3-beta-D-Galactosyl-sn-glycerol <=> Glycerol + D-Galactose. 3-beta-D-Galactosyl-sn-glycerol + H2O <=> D-Galactose + Glycerol (R01104, EC 3.2.1.22). Catalysed by alpha-galactosidase: CGC63_02500.
* Epimelibiose <=> D-Mannose + D-Galactose. Epimelibiose + H2O <=> D-Mannose + D-Galactose (R01329, EC 3.2.1.22). Catalysed by alpha-galactosidase: CGC63_02500.
* Melibiitol <=> D-Sorbitol + D-Galactose. Melibiitol + H2O <=> D-Sorbitol + D-Galactose (R02926, EC 3.2.1.22). Catalysed by alpha-galactosidase: CGC63_02500.

Name of this pathway: Galactose metabolism - Blautia hansenii
KEGG pathway bhan00052
Class: Metabolism > Carbohydrate metabolism

Modules complete in this genome:
* Galactose degradation, Leloir pathway, galactose => alpha-D-glucose-1P (M00632)
* UDP-Gal biosynthesis, Gal => UDP-Gal (M00554)
* UDP-Galf biosynthesis, UDP-Glc => UDP-Galf (M01004)
